Pathway: Tryptophan metabolism - Nannocystis punicea
KEGG pathway nann00380
Organism: Nannocystis punicea (Prokaryotes > Bacteria > Myxococcota > Nannocystis)
Derived from the reference map by orthology, which does not show that the pathway is active here.
Class: Metabolism > Amino acid metabolism

[Reactions]
  L-Tryptophan => L-Formylkynurenine. L-Tryptophan + Oxygen <=> L-Formylkynurenine (R00678, EC 1.13.11.11). Catalysed by tryptophan 2,3-dioxygenase: O0S08_07140.
  5-Hydroxy-L-tryptophan => Serotonin. 5-Hydroxy-L-tryptophan <=> Serotonin + CO2 (R02701, EC 4.1.1.28). Catalysed by aromatic-L-amino-acid/L-tryptophan decarboxylase: O0S08_31810.
  L-Tryptophan => Tryptamine. L-Tryptophan <=> Tryptamine + CO2 (R00685, EC 4.1.1.105, 4.1.1.28). Catalysed by aromatic-L-amino-acid/L-tryptophan decarboxylase: O0S08_31810.
  3-Hydroxyanthranilate => Cinnavalininate. 2 3-Hydroxyanthranilate + 4 Oxygen <=> Cinnavalininate + 2 Superoxide + 2 Hydrogen peroxide + 2 H+ (R02670, EC 1.11.1.6). Catalysed by catalase: O0S08_39505, O0S08_45480.
  (Indol-3-yl)acetamide => Indole-3-acetate. (Indol-3-yl)acetamide + H2O <=> Indole-3-acetate + Ammonia (R03096, EC 3.5.1.4). Catalysed by amidase: O0S08_06110, O0S08_29315, O0S08_41865.
  3-Hydroxykynurenamine => 4,8-Dihydroxyquinoline. 3-Hydroxykynurenamine + Oxygen <=> 4,8-Dihydroxyquinoline + Ammonia + Hydrogen peroxide (R04907, EC 1.4.3.4). Catalysed by monoamine oxidase: O0S08_36455.
  2-Oxoadipate => Glutaryl-CoA. 2-Oxoadipate + CoA + NAD+ <=> Glutaryl-CoA + CO2 + NADH + H+ (R01933, EC 1.2.1.-). Catalysed by dihydrolipoyl dehydrogenase: lpdA (O0S08_09100), O0S08_44160, lpdA (O0S08_48595); 2-oxoglutarate dehydrogenase E2 component (dihydrolipoamide succinyltransferase): odhB (O0S08_09105).
  Glutaryl-CoA => Crotonoyl-CoA. Glutaryl-CoA + Electron-transferring flavoprotein <=> Crotonoyl-CoA + Reduced electron-transferring flavoprotein + CO2 (R02488, EC 1.3.8.6). Catalysed by glutaryl-CoA dehydrogenase: O0S08_09025.
  Crotonoyl-CoA => (S)-3-Hydroxybutanoyl-CoA. (S)-3-Hydroxybutanoyl-CoA <=> Crotonoyl-CoA + H2O (R03026, EC 4.2.1.17). Catalysed by 3-hydroxyacyl-CoA dehydrogenase / enoyl-CoA hydratase / 3-hydroxybutyryl-CoA epimerase: O0S08_03770, O0S08_19475.
  (S)-3-Hydroxybutanoyl-CoA => Acetoacetyl-CoA. (S)-3-Hydroxybutanoyl-CoA + NAD+ <=> Acetoacetyl-CoA + NADH + H+ (R01975, EC 1.1.1.35). Catalysed by 3-hydroxyacyl-CoA dehydrogenase / enoyl-CoA hydratase / 3-hydroxybutyryl-CoA epimerase: O0S08_03770, O0S08_19475.
  Acetoacetyl-CoA => Acetyl-CoA. 2 Acetyl-CoA <=> CoA + Acetoacetyl-CoA (R00238, EC 2.3.1.9). Catalysed by acetyl-CoA C-acetyltransferase: O0S08_03765, O0S08_03945, O0S08_16505.
  5-Hydroxykynurenine => 5-Hydroxykynurenamine. 5-Hydroxykynurenamine + CO2 <=> 5-Hydroxykynurenine (R04909, EC 4.1.1.28). Catalysed by aromatic-L-amino-acid/L-tryptophan decarboxylase: O0S08_31810.
  5-Hydroxykynurenamine => 4,6-Dihydroxyquinoline. 5-Hydroxykynurenamine + H2O + Oxygen <=> 4,6-Dihydroxyquinoline + Ammonia + Hydrogen peroxide + H2O (R04908, EC 1.4.3.4). Catalysed by monoamine oxidase: O0S08_36455.
  Serotonin => 5-Hydroxyindoleacetaldehyde. Serotonin + H2O + Oxygen <=> 5-Hydroxyindoleacetaldehyde + Ammonia + Hydrogen peroxide (R02908, EC 1.4.3.4). Catalysed by monoamine oxidase: O0S08_36455.
  Tryptamine => Indole-3-acetaldehyde. Tryptamine + H2O + Oxygen <=> Indole-3-acetaldehyde + Ammonia + Hydrogen peroxide (R02173, EC 1.4.3.4). Catalysed by monoamine oxidase: O0S08_36455.
